Dimethylallyl diphosphate biosynthesis in Tenacibaculum skagerrakense

Class: Isoprenoid biosynthesis. Proteins placed by automatic annotation (unreviewed entries).

Other members. Genes: EV195_11118 (A0A4R2NLY3)
